Organism: Coffea canephora
Source: MapMan bin assignment (PLAZA 5.0)

Genes assigned to this bin (1):
- Cc09_g00180

MapMan bin: Chromatin organisation > DNA methylation > RNA-directed DNA methylation (RdDM) pathway > DNA methylation accessory complex (DDR) > component DMS3
Identifier: 12.5.1.14.2
Parent bin: Chromatin organisation > DNA methylation > RNA-directed DNA methylation (RdDM) pathway > DNA methylation accessory complex (DDR)
